Organism: Penicillium subrubescens. Proteins placed by automatic annotation (unreviewed entries).

Sub-pathway: N-acetyl-alpha-D-glucosamine 1-phosphate from alpha-D-glucosamine 6-phosphate (route I)
Step 1 of 2: glucosamine-phosphate N-acetyltransferase (EC 2.3.1.4). Genes: PENSUB_9784 (A0A1Q5TCB6), PENSUB_853 (A0A1Q5UMG7)
  D-glucosamine 6-phosphate + acetyl-CoA = N-acetyl-D-glucosamine 6-phosphate + CoA + H(+) [RHEA:10292]
Step 2 of 2: phosphoacetylglucosamine mutase (EC 5.4.2.3). Genes: PENSUB_12165 (A0A1Q5T137)
  N-acetyl-alpha-D-glucosamine 1-phosphate = N-acetyl-D-glucosamine 6-phosphate [RHEA:23804]

Sub-pathway: alpha-D-glucosamine 6-phosphate from D-fructose 6-phosphate
Step 1 of 1: glutamine--fructose-6-phosphate transaminase (isomerizing) (EC 2.6.1.16). Genes: PENSUB_5586 (A0A1Q5U7X8)
  D-fructose 6-phosphate + L-glutamine = D-glucosamine 6-phosphate + L-glutamate [RHEA:13237]

Not placed at a step:
Other members. Genes: PENSUB_6580 (A0A1Q5U065)

Pathway: UDP-N-acetyl-alpha-D-glucosamine biosynthesis (nucleotide-sugar biosynthesis) in Penicillium subrubescens.
